A KEGG organism pathway
Organism: Cupriavidus campinensis (Prokaryotes > Bacteria > Betaproteobacteria > Cupriavidus)
Projected from a reference pathway through KEGG orthologs, so not all of it need apply to this organism.

## Reactions
* D-Glucose 1-phosphate => dTDP-glucose. dTTP + D-Glucose 1-phosphate <=> Diphosphate + dTDP-glucose (R02328, EC 2.7.7.24). Catalysed by glucose-1-phosphate thymidylyltransferase: rfbA (M5D45_12920), rfbA (M5D45_28315).
* dTDP-glucose => dTDP-4-oxo-6-deoxy-D-glucose. dTDP-glucose <=> dTDP-4-oxo-6-deoxy-D-glucose + H2O (R06513, EC 4.2.1.46). Catalysed by dTDP-glucose 4,6-dehydratase: rfbB (M5D45_12930), rfbB (M5D45_28375).

## Compounds on the reference map, across all species
D-Glucose 1-phosphate; dTDP-glucose; dTDP-4-amino-4,6-dideoxy-D-glucose; Acarbose; dTDP-4-oxo-6-deoxy-D-glucose; Validamycin A; 2-epi-5-epi-Valiolone; 2-epi-5-epi-Valiolone 7-phosphate; 5-epi-Valiolone 7-phosphate; 5-epi-Valiolone; 2-Keto-5-epi-valiolone; Valienone; Valienone 7-phosphate; Salbostatin; Cetoniacytone A; Validoxylamine A; alpha-D-Sedoheptulopyranose 7-phosphate; Acarbose 7IV-phosphate; 5-epi-Valiolol 7-phosphate; 1-epi-Valienol 7-phosphate; 1,7-Diphospho-1-epi-valienol; NDP-1-epi-valienol 7-phosphate; dTDP-acarviose-7-phosphate; 1-epi-Valienol 1-phosphate; NDP-1-epi-valienol; Salbostatin 6'-phosphate; Validamine 7-phosphate; Validone 7-phosphate; Validoxylamine A 7'-phosphate; 2-Amino-5-epi-valiolone; 2-Aminovalienone; Cetoniacytone B; Validamycin B; Valienol 1-phosphate; GDP-valienol; Valienol 7-phosphate

This pathway is Acarbose and validamycin biosynthesis - Cupriavidus campinensis.
KEGG pathway ccam00525
Class: Metabolism > Biosynthesis of other secondary metabolites

## Related pathways
* Pentose phosphate pathway; Amino sugar and nucleotide sugar metabolism
